Chondroitin sulfate degradation in Oreochromis niloticus
Subsystem of 8128 (GEMsforTrophicLevels), a genome-scale metabolic model of Oreochromis niloticus. It holds 44 reactions and 19 genes.

- chondroitin sulfate A (GalNAc4S-GlcA) proteoglycan + H2O => [protein]-L-serine + chondroitin sulfate A (GalNAc4S-GlcA), free chain in the lysosome. HMR_7501, no gene assigned.
- chondroitin sulfate A (GalNAc4S-GlcA), free chain + H2O => chondroitin sulfate A (GalNAc4S-GlcA), degradation product 1 + H+ + sulfate in the lysosome. HMR_7502 (EC 3.1.6.12), encoded by arsb.
- chondroitin sulfate A (GalNAc4S-GlcA), degradation product 1 + H2O => chondroitin sulfate A (GalNAc4S-GlcA), degradation product 2 + N-acetylgalactosamine in the lysosome. HMR_7504 (EC 3.2.1.52), encoded by hexb or hexa or hexd.
- chondroitin sulfate A (GalNAc4S-GlcA), degradation product 2 + H2O => chondroitin sulfate A (GalNAc4S-GlcA), degradation product 3 + glucuronate in the lysosome. HMR_7505 (EC 3.2.1.31), encoded by kl or gusb or LOC100708292.
- chondroitin sulfate A (GalNAc4S-GlcA), degradation product 3 + H2O => chondroitin sulfate A (GalNAc4S-GlcA), degradation product 4 + H+ + sulfate in the lysosome. HMR_7506 (EC 3.1.6.12), encoded by arsb.
- chondroitin sulfate A (GalNAc4S-GlcA), degradation product 4 + H2O => chondroitin sulfate A (GalNAc4S-GlcA), degradation product 5 + N-acetylgalactosamine in the lysosome. HMR_7507 (EC 3.2.1.35, 3.2.1.52), encoded by hyal3 or hyal2a or ENSONIG00000004003 or hexb or hyal2b or hexa or hexd or hyal1 or ENSONIG00000042215.
- chondroitin sulfate A (GalNAc4S-GlcA), degradation product 5 + 4 H2O => D-xylose + 2 galactose + glucuronate + H+ + sulfate in the lysosome. HMR_7508, no gene assigned.
- chondroitin sulfate A (GalNAc4S-GlcA), free chain + 2 H2O => chondroitin sulfate A (GalNAc4S-GlcA), degradation product 2 + H+ + N-acetylgalactosamine + sulfate in the lysosome. HMR_7503 (EC 3.2.1.35, 3.2.1.52), encoded by hyal3 or hyal2a or ENSONIG00000004003 or hexb or hyal2b or hexa or hexd or hyal1 or ENSONIG00000042215.
- chondroitin sulfate B - dermatan sulfate (IdoA2S-GalNAc4S) proteoglycan + H2O => [protein]-L-serine + chondroitin sulfate B - dermatan sulfate (IdoA2S-GalNAc4S), free chain in the lysosome. HMR_7513, no gene assigned.
- chondroitin sulfate B - dermatan sulfate (IdoA2S-GalNAc4S), free chain + H2O => chondroitin sulfate B - dermatan sulfate (IdoA2S-GalNAc4S), degradation product 1 + H+ + sulfate in the lysosome. HMR_7514 (EC 3.1.6.12), encoded by arsb.
- chondroitin sulfate B - dermatan sulfate (IdoA2S-GalNAc4S), degradation product 1 + H2O => chondroitin sulfate B - dermatan sulfate (IdoA2S-GalNAc4S), degradation product 2 + N-acetylgalactosamine in the lysosome. HMR_7516 (EC 3.2.1.52), encoded by hexb or hexa or hexd.
- chondroitin sulfate B - dermatan sulfate (IdoA2S-GalNAc4S), degradation product 2 + H2O => chondroitin sulfate B - dermatan sulfate (IdoA2S-GalNAc4S), degradation product 3 + H+ + sulfate in the lysosome. HMR_7517 (EC 3.1.6.13), encoded by ids.
- chondroitin sulfate B - dermatan sulfate (IdoA2S-GalNAc4S), degradation product 3 + H2O => chondroitin sulfate A (GalNAc4S-GlcA), degradation product 3 + L-iduronic acid in the lysosome. HMR_7518 (EC 3.2.1.76), encoded by idua.
- chondroitin sulfate B - dermatan sulfate (IdoA2S-GalNAc4S), free chain + 2 H2O => chondroitin sulfate B - dermatan sulfate (IdoA2S-GalNAc4S), degradation product 2 + H+ + N-acetylgalactosamine + sulfate in the lysosome. HMR_7515 (EC 3.2.1.35, 3.2.1.52), encoded by hyal3 or hyal2a or ENSONIG00000004003 or hexb or hyal2b or hexa or hexd or hyal1 or ENSONIG00000042215.
- chondroitin sulfate C (GalNAc6S-GlcA) proteoglycan + H2O => [protein]-L-serine + chondroitin sulfate C (GalNAc6S-GlcA), free chain in the lysosome. HMR_7525, no gene assigned.
- chondroitin sulfate C (GalNAc6S-GlcA), free chain + H2O => chondroitin sulfate C (GalNAc6S-GlcA), degradation product 1 + H+ + sulfate in the lysosome. HMR_7526 (EC 3.1.6.4, 3.2.1.18, 3.2.1.23, 3.4.16.5), encoded by galns and neu1 and glb1 and ctsa.
- chondroitin sulfate C (GalNAc6S-GlcA), degradation product 1 + H2O => chondroitin sulfate C (GalNAc6S-GlcA), degradation product 2 + N-acetylgalactosamine in the lysosome. HMR_7528 (EC 3.2.1.52), encoded by hexb or hexa or hexd.
- chondroitin sulfate C (GalNAc6S-GlcA), degradation product 2 + H2O => chondroitin sulfate C (GalNAc6S-GlcA), degradation product 3 + glucuronate in the lysosome. HMR_7529 (EC 3.2.1.31), encoded by kl or gusb or LOC100708292.
- chondroitin sulfate C (GalNAc6S-GlcA), degradation product 3 + H2O => chondroitin sulfate C (GalNAc6S-GlcA), degradation product 4 + H+ + sulfate in the lysosome. HMR_7530 (EC 3.1.6.4, 3.2.1.18, 3.2.1.23, 3.4.16.5), encoded by galns and neu1 and glb1 and ctsa.
- chondroitin sulfate C (GalNAc6S-GlcA), degradation product 4 + H2O => chondroitin sulfate C (GalNAc6S-GlcA), degradation product 5 + N-acetylgalactosamine in the lysosome. HMR_7532 (EC 3.2.1.52), encoded by hexb or hexa or hexd.
- chondroitin sulfate C (GalNAc6S-GlcA), degradation product 5 + 4 H2O => D-xylose + 2 galactose + glucuronate + H+ + sulfate in the lysosome. HMR_7533, no gene assigned.
- chondroitin sulfate C (GalNAc6S-GlcA), degradation product 3 + 2 H2O => chondroitin sulfate C (GalNAc6S-GlcA), degradation product 5 + H+ + N-acetylgalactosamine + sulfate in the lysosome. HMR_7531 (EC 3.2.1.52), encoded by hexb or hexa or hexd.
- chondroitin sulfate C (GalNAc6S-GlcA), free chain + 2 H2O => chondroitin sulfate C (GalNAc6S-GlcA), degradation product 2 + H+ + N-acetylgalactosamine + sulfate in the lysosome. HMR_7527 (EC 3.2.1.52), encoded by hexb or hexa or hexd.
- chondroitin sulfate D (GlcNAc6S-GlcA2S) proteoglycan + H2O => [protein]-L-serine + chondroitin sulfate D (GlcNAc6S-GlcA2S), free chain in the lysosome. HMR_7541, no gene assigned.
- chondroitin sulfate D (GlcNAc6S-GlcA2S), free chain + H2O => chondroitin sulfate D (GlcNAc6S-GlcA2S), degradation product 1 + H+ + sulfate in the lysosome. HMR_7542 (EC 3.1.6.4, 3.2.1.18, 3.2.1.23, 3.4.16.5), encoded by galns and neu1 and glb1 and ctsa.
- chondroitin sulfate D (GlcNAc6S-GlcA2S), degradation product 1 + H2O => chondroitin sulfate D (GlcNAc6S-GlcA2S), degradation product 2 + N-acetylgalactosamine in the lysosome. HMR_7544 (EC 3.2.1.52), encoded by hexb or hexa or hexd.
- chondroitin sulfate D (GlcNAc6S-GlcA2S), degradation product 2 + H2O => chondroitin sulfate D (GlcNAc6S-GlcA2S), degradation product 3 + H+ + sulfate in the lysosome. HMR_7545, no gene assigned.
- chondroitin sulfate D (GlcNAc6S-GlcA2S), degradation product 3 + H2O => chondroitin sulfate D (GlcNAc6S-GlcA2S), degradation product 4 + glucuronate in the lysosome. HMR_7546 (EC 3.2.1.31), encoded by kl or gusb or LOC100708292.
- chondroitin sulfate D (GlcNAc6S-GlcA2S), degradation product 4 + H2O => chondroitin sulfate D (GlcNAc6S-GlcA2S), degradation product 5 + H+ + sulfate in the lysosome. HMR_7547 (EC 3.1.6.4, 3.2.1.18, 3.2.1.23, 3.4.16.5), encoded by galns and neu1 and glb1 and ctsa.
- chondroitin sulfate D (GlcNAc6S-GlcA2S), degradation product 5 + H2O => chondroitin sulfate D (GlcNAc6S-GlcA2S), degradation product 6 + N-acetylgalactosamine in the lysosome. HMR_7549 (EC 3.2.1.52), encoded by hexb or hexa or hexd.
- chondroitin sulfate D (GlcNAc6S-GlcA2S), degradation product 6 + H2O => chondroitin sulfate C (GalNAc6S-GlcA), degradation product 5 + H+ + sulfate in the lysosome. HMR_7550, no gene assigned.
- chondroitin sulfate D (GlcNAc6S-GlcA2S), degradation product 4 + 2 H2O => chondroitin sulfate D (GlcNAc6S-GlcA2S), degradation product 6 + H+ + N-acetylgalactosamine + sulfate in the lysosome. HMR_7548 (EC 3.2.1.52), encoded by hexb or hexa or hexd.
- chondroitin sulfate D (GlcNAc6S-GlcA2S), free chain + 2 H2O => chondroitin sulfate D (GlcNAc6S-GlcA2S), degradation product 2 + H+ + N-acetylgalactosamine + sulfate in the lysosome. HMR_7543 (EC 3.2.1.52), encoded by hexb or hexa or hexd.
- chondroitin sulfate E (GalNAc4,6diS-GlcA) proteoglycan + H2O => [protein]-L-serine + chondroitin sulfate E (GalNAc4,6diS-GlcA), free chain in the lysosome. HMR_7557, no gene assigned.
- chondroitin sulfate E (GalNAc4,6diS-GlcA), free chain + H2O => chondroitin sulfate E (GalNAc4,6diS-GlcA), degradation product 1 + H+ + sulfate in the lysosome. HMR_7558 (EC 3.1.6.12), encoded by arsb.
- chondroitin sulfate E (GalNAc4,6diS-GlcA), degradation product 1 + H2O => chondroitin sulfate E (GalNAc4,6diS-GlcA), degradation product 2 + H+ + sulfate in the lysosome. HMR_7560 (EC 3.1.6.4, 3.2.1.18, 3.2.1.23, 3.4.16.5), encoded by galns and neu1 and glb1 and ctsa.
- chondroitin sulfate E (GalNAc4,6diS-GlcA), degradation product 2 + H2O => chondroitin sulfate E (GalNAc4,6diS-GlcA), degradation product 3 + N-acetylgalactosamine in the lysosome. HMR_7561 (EC 3.2.1.52), encoded by hexb or hexa or hexd.
- chondroitin sulfate E (GalNAc4,6diS-GlcA), degradation product 3 + H2O => chondroitin sulfate E (GalNAc4,6diS-GlcA), degradation product 4 + glucuronate in the lysosome. HMR_7562 (EC 3.2.1.31), encoded by kl or gusb or LOC100708292.
- chondroitin sulfate E (GalNAc4,6diS-GlcA), degradation product 4 + 3 H2O => chondroitin sulfate E (GalNAc4,6diS-GlcA), degradation product 7 + 2 H+ + N-acetylgalactosamine + 2 sulfate in the lysosome. HMR_7563 (EC 3.2.1.52), encoded by hexb or hexa or hexd.
- chondroitin sulfate E (GalNAc4,6diS-GlcA), degradation product 7 + 5 H2O => D-xylose + 2 galactose + glucuronate + 2 H+ + 2 sulfate in the lysosome. HMR_7567, no gene assigned.
- chondroitin sulfate E (GalNAc4,6diS-GlcA), degradation product 4 + H2O => chondroitin sulfate E (GalNAc4,6diS-GlcA), degradation product 5 + H+ + sulfate in the lysosome. HMR_7564 (EC 3.1.6.12), encoded by arsb.
- chondroitin sulfate E (GalNAc4,6diS-GlcA), degradation product 5 + H2O => chondroitin sulfate E (GalNAc4,6diS-GlcA), degradation product 6 + H+ + sulfate in the lysosome. HMR_7565 (EC 3.4.16.5, 3.2.1.35, 3.1.6.4, 3.2.1.23), encoded by hyal3 or galns or hyal2a or ENSONIG00000004003 or hyal2b or glb1 or ctsa or hyal1 or ENSONIG00000042215.
- chondroitin sulfate E (GalNAc4,6diS-GlcA), degradation product 6 + H2O => chondroitin sulfate E (GalNAc4,6diS-GlcA), degradation product 7 + N-acetylgalactosamine in the lysosome. HMR_7566 (EC 3.2.1.52), encoded by hexb or hexa or hexd.
- chondroitin sulfate E (GalNAc4,6diS-GlcA), free chain + 3 H2O => chondroitin sulfate E (GalNAc4,6diS-GlcA), degradation product 3 + 2 H+ + N-acetylgalactosamine + 2 sulfate in the lysosome. HMR_7559 (EC 3.2.1.35, 3.2.1.52), encoded by hyal3 or hyal2a or ENSONIG00000004003 or hexb or hyal2b or hexa or hexd or hyal1 or ENSONIG00000042215.